Organism: Sorghum bicolor
Source: MapMan bin assignment (PLAZA 5.0)

Genes assigned to this bin (1):
- LOC8055137 (NADH dehydrogenase [ubiquinone] 1 beta subcomplex subunit 10-B)

MapMan bin: Cellular respiration > oxidative phosphorylation > NADH dehydrogenase complex > non-core modules > beta subcomplex > component NDUFB10
Identifier: 2.4.1.4.2.8
Parent bin: Cellular respiration > oxidative phosphorylation > NADH dehydrogenase complex > non-core modules > beta subcomplex
